Pathway: Mannose type O-glycan biosynthesis - Ictalurus furcatus (blue catfish)
KEGG pathway ifu00515
Organism: Ictalurus furcatus (blue catfish) (Eukaryotes > Animals > Fishes > Siluriformes)
Derived from the reference map by orthology, which does not show that the pathway is active here.
Class: Metabolism > Glycan biosynthesis and metabolism

Biosynthesis of mammalian O-mannosyl glycans is initiated by the transfer of mannose from mannose-P-Dol to serine or threonine residue, followed by extensions with N-acetylglucosamine (GlcNAc) and galactose (Gal) to generate core M1, M2 and M3 glycans. Core M1 and M2 glycans can then be further attached by fucose residues, sialic acid terminals and sulfatded glucuroinc acid terminals. Core M3 glycan is involved in the synthesis of alpha-dystroglycan, a heavily glycosylated protein found in muscle and brain tissues. Core M3 glycan contains a tandem repeat of ribitol 5-phosphate (Rbo5P) and -alpha3-GlcA-beta3-Xyl- repeating structures. Defects of genes encoding core glycans and modified core M3 glycans are associated with various congenital diseases, such as muscular dystrophies caused by reduced O-mannosylation of alpha-dystroglycan in skeletal muscles.

O-glycan biosynthesis, mannose type (core M3) (module M00872, complete in this genome)
(1) Dolichyl phosphate D-mannose + [Protein]-L-serine => (Man)1 (Ser/Thr)1. Dolichyl phosphate D-mannose + [Protein]-L-serine <=> Dolichyl phosphate + G13027 (R07620, EC 2.4.1.109). Catalysed by dolichyl-phosphate-mannose-protein mannosyltransferase: pomt2 (128612876), pomt1 (128625529).
(2) (Man)1 (Ser/Thr)1 => (GlcNAc)1 (Man)1 (Ser/Thr)1. UDP-N-acetyl-D-glucosamine + G13027 <=> UDP + G13087 (R11407, EC 2.4.1.312). Catalysed by protein O-mannose beta-1,4-N-acetylglucosaminyltransferase: pomgnt2 (128611198).
(3) (GlcNAc)1 (Man)1 (Ser/Thr)1 => O-mannose core M3. G13087 + UDP-N-acetyl-D-galactosamine <=> O-mannose core M3 + UDP (R12292, EC 2.4.1.313). Catalysed by beta-1,3-N-acetylgalactosaminyltransferase 2: b3galnt2 (128605351).
(4) O-mannose core M3 => Phospho-core M3. O-mannose core M3 + ATP <=> Phospho-core M3 + ADP (R12293, EC 2.7.1.183). Catalysed by glycoprotein-mannosyl O6-kinase: pomk (128605509).
(5) New starting compound: CTP + D-Ribitol 5-phosphate => CDP-ribitol. CTP + D-Ribitol 5-phosphate <=> Diphosphate + CDP-ribitol (R02921, EC 2.7.7.40). Catalysed by D-ribitol-5-phosphate cytidylyltransferase: crppa (128621324).
(6) CDP-ribitol + Phospho-core M3 => (GalNAc)1 (GlcNAc)1 (Man)1 (Rib-ol)1 (P)2 (Ser/Thr)1. Phospho-core M3 + CDP-ribitol <=> G13093 + CMP (R12294, EC 2.7.8.-). Catalysed by fukutin: fktn (128603916).
(7) (GalNAc)1 (GlcNAc)1 (Man)1 (Rib-ol)1 (P)2 (Ser/Thr)1 => (GalNAc)1 (GlcNAc)1 (Man)1 (Rib-ol)2 (P)3 (Ser/Thr)1. G13093 + CDP-ribitol <=> G13094 + CMP (R12295, EC 2.7.8.-). Catalysed by fukutin-related protein: fkrp (128621837).
(8) (GalNAc)1 (GlcNAc)1 (Man)1 (Rib-ol)2 (P)3 (Ser/Thr)1 => (GalNAc)1 (GlcNAc)1 (Man)1 (Rib-ol)2 (Xyl)1 (P)3 (Ser/Thr)1. UDP-D-xylose + G13094 <=> UDP + G13095 (R12244, EC 2.4.2.61). Catalysed by alpha-dystroglycan beta1,4-xylosyltransferase: rxylt1 (128606557).
(9) (GalNAc)1 (GlcNAc)1 (Man)1 (Rib-ol)2 (Xyl)1 (P)3 (Ser/Thr)1 => (GalNAc)1 (GlcA)1 (GlcNAc)1 (Man)1 (Rib-ol)2 (Xyl)1 (P)3 (Ser/Thr)1. G13095 + UDP-D-glucuronate <=> G13096 + UDP (R12296, EC 2.4.1.-). Catalysed by beta-1,4-glucuronyltransferase 1: b4gat1 (128610323).
(10) (GalNAc)1 (GlcA)1 (GlcNAc)1 (Man)1 (Rib-ol)2 (Xyl)1 (P)3 (Ser/Thr)1 => (GalNAc)1 (GlcA)1 (GlcNAc)1 (Man)1 (Rib-ol)2 (Xyl)2 (P)3 (Ser/Thr)1. G13096 + UDP-D-xylose <=> G13097 + UDP (R12297, EC 2.4.2.-). Catalysed by glycosyltransferase-like protein LARGE: large2 (128606522), 128623386.
(11) (GalNAc)1 (GlcA)1 (GlcNAc)1 (Man)1 (Rib-ol)2 (Xyl)2 (P)3 (Ser/Thr)1 => (GalNAc)1 (GlcA)2 (GlcNAc)1 (Man)1 (Rib-ol)2 (Xyl)2 (P)3 (Ser/Thr)1. G13097 + UDP-D-glucuronate <=> G13098 + UDP (R12298, EC 2.4.1.-). Catalysed by glycosyltransferase-like protein LARGE: large2, 128623386.

Further reactions
* (Man)1 (Ser/Thr)1 => (GlcNAc)1 (Man)1 (Ser/Thr)1. UDP-N-acetyl-D-glucosamine + G13027 <=> UDP + G13026 (R07619, EC 2.4.1.-). Catalysed by beta-1,2-N-acetylglucosaminyltransferase: pomgnt1 (128614902).
* (GlcNAc)1 (Man)1 (Ser/Thr)1 => (GlcNAc)2 (Man)1 (Ser/Thr)1. UDP-N-acetyl-D-glucosamine + G13026 <=> UDP + G13028 (R07621, EC 2.4.1.-). Catalysed by mannosyl alpha-1,6-glycoprotein beta-1,6-N-acetyl-glucosaminyltransferase, isozyme B: 128615767.

Other genes on the map
* b3gat1a (128606501): galactosylgalactosylxylosylprotein 3-beta-glucuronosyltransferase 1 [K00735; EC 2.4.1.135]
* b3gat1b (128620466): galactosylgalactosylxylosylprotein 3-beta-glucuronosyltransferase 1 isoform X1 [K00735; EC 2.4.1.135]
* st3gal3a (128615013): ST3 beta-galactoside alpha-2,3-sialyltransferase 3a isoform X1 [K00781; EC 2.4.3.6]
* st3gal3b (128623865): ST3 beta-galactoside alpha-2,3-sialyltransferase 3b isoform X1 [K00781; EC 2.4.3.6]
* 128600794: 4-galactosyl-N-acetylglucosaminide 3-alpha-L-fucosyltransferase 9-like [K03663; EC 2.4.1.152]
* fut9a (128612722): 4-galactosyl-N-acetylglucosaminide 3-alpha-L-fucosyltransferase 9 isoform X1 [K03663; EC 2.4.1.152]
* 128618306: 4-galactosyl-N-acetylglucosaminide 3-alpha-L-fucosyltransferase 9-like [K03663; EC 2.4.1.152]
* 128624208: galactoside alpha-1,3-fucosyltransferase 4 [K07632; EC 2.4.1.-]
* b4galt1 (128604347): beta-1,4-galactosyltransferase 1 isoform X1 [K07966; EC 2.4.1.22, 2.4.1.90, 2.4.1.38, 2.4.1.-]
* b4galt1l (128623370): beta-1,4-galactosyltransferase 1 isoform X1 [K07966; EC 2.4.1.22, 2.4.1.90, 2.4.1.38, 2.4.1.-]
* b4galt2 (128609530): beta-1,4-galactosyltransferase 2 [K07967; EC 2.4.1.22, 2.4.1.90, 2.4.1.38, 2.4.1.-]
* si:dkey-199f5.8 (128599475): beta-1,4-galactosyltransferase 3 [K07968; EC 2.4.1.90, 2.4.1.38, 2.4.1.-]
* b4galt3 (128619254): beta-1,4-galactosyltransferase 3 [K07968; EC 2.4.1.90, 2.4.1.38, 2.4.1.-]
* chst10 (128602208): carbohydrate 3-sulfotransferase 10 [K09674; EC 2.8.2.-]
* b3gat2 (128605696): galactosylgalactosylxylosylprotein 3-beta-glucuronosyltransferase 2 [K10157; EC 2.4.1.135]

Modules complete in this genome
* O-glycan biosynthesis, mannose type (core M3) (M00872)
